UDP-alpha-D-glucuronate biosynthesis in Pantoea deleyi

Class: Nucleotide-sugar biosynthesis. Proteins placed by automatic annotation (unreviewed entries).

Sub-pathway: UDP-alpha-D-glucuronate from UDP-alpha-D-glucose
Step 1 of 1: UDP-glucose 6-dehydrogenase (EC 1.1.1.22). Genes: FJW01_16270 (A0A506Q0H9)
  UDP-alpha-D-glucose + 2 NAD(+) + H2O = UDP-alpha-D-glucuronate + 2 NADH + 3 H(+) [RHEA:23596]
